Organism: Homo sapiens

Predicted complexes listed under this subunit:
- [this subunit], CXADR [hu.MAP]
- [this subunit], LONP1 [hu.MAP2]
- [this subunit], CDH8, CDH11 [hu.MAP2]
- [this subunit], RAP2B, CXADR, EPB41L3 [hu.MAP]
- [this subunit], EPHA2, RAP2B, CXADR, EPB41L3 [hu.MAP]
- ARVCF, [this subunit], CDH5, CDH8, CDH11, TMTC3, CDH24, PKP4 [hu.MAP2]

Subunit: CTNND1